Organism: Halobellus ruber. Proteins placed by automatic annotation (unreviewed entries).

Member: GTP 3',8-cyclase (EC 4.1.99.22). Genes: moaA (H5V44_04355, A0A7J9SEZ7)
  GTP + AH2 + S-adenosyl-L-methionine = (8S)-3',8-cyclo-7,8-dihydroguanosine 5'-triphosphate + 5'-deoxyadenosine + L-methionine + A + H(+) [RHEA:49576]
Member: cyclic pyranopterin monophosphate synthase (EC 4.6.1.17). Genes: moaC (H5V44_15555, A0A7J9SPY8)
  (8S)-3',8-cyclo-7,8-dihydroguanosine 5'-triphosphate = cyclic pyranopterin phosphate + diphosphate [RHEA:49580]
Other members. Genes: H5V44_01205 (A0A7J9SDF3), H5V44_01200 (A0A7J9SFN8)

Pathway: molybdopterin biosynthesis (cofactor biosynthesis) in Halobellus ruber.
